Organism: Aquilegia oxysepala
Source: MapMan bin assignment (PLAZA 5.0)

PAF1C initiation and complex (9):
Aqoxy3G03618, Aqoxy5G02361, Aqoxy3G03215, Aqoxy1G03805, Aqoxy2G02285, Aqoxy3G03252, Aqoxy3G03214, Aqoxy7G03996, Aqoxy2G03421

ELONGATOR complex (7):
Aqoxy4G02499, Aqoxy6G01573, Aqoxy4G03141, Aqoxy6G00083, Aqoxy3G04030, Aqoxy4G03136, Aqoxy4G02989

SPT4-SPT5 complex (4):
Aqoxy3G01747, Aqoxy3G04296, Aqoxy5G01333, Aqoxy5G02794

SPT6-IWS1 complex (5):
Aqoxy1G00051, Aqoxy2G02232, Aqoxy2G03099, Aqoxy2G03142, Aqoxy2G03282

Regulatory protein (1):
Aqoxy2G04085

TFIIs factor (1):
Aqoxy4G03275

MapMan bin: RNA biosynthesis > RNA polymerase II-dependent transcription > transcription elongation
Identifier: 15.3.5
Parent bin: RNA biosynthesis > RNA polymerase II-dependent transcription
Child terms with annotated genes: RNA biosynthesis > RNA polymerase II-dependent transcription > transcription elongation > PAF1C transcription initiation and elongation complex (9); RNA biosynthesis > RNA polymerase II-dependent transcription > transcription elongation > ELONGATOR transcription elongation complex (7); RNA biosynthesis > RNA polymerase II-dependent transcription > transcription elongation > SPT4-SPT5 transcription elongation complex (4); RNA biosynthesis > RNA polymerase II-dependent transcription > transcription elongation > SPT6-IWS1 transcription elongation complex (5); RNA biosynthesis > RNA polymerase II-dependent transcription > transcription elongation > regulatory protein (MINIYO) (1); RNA biosynthesis > RNA polymerase II-dependent transcription > transcription elongation > TFIIs transcription elongation factor (1)
